# Cell wall organisation > hemicellulose > heteromannan > biosynthesis > galactoglucomannan galactosyltransferase (MUCI10)

Organism: Allium sativum
Source: MapMan bin assignment (PLAZA 5.0)

Genes assigned to this bin (2):
- Asa4G02965
- Asa4G02974

Identifier: 21.2.3.1.3
Parent bin: Cell wall organisation > hemicellulose > heteromannan > biosynthesis
